coumarin biosynthesis (via 2-coumarate)

Organism: Nelumbo nucifera
Source: SacredlotusCyc enzyme list, placed on PMN pathways by enzyme name (computationally predicted pathway/genome database)

Identifier: PWY-5176
Pathway class: Coumarins Biosynthesis
Linked pathways: trans-cinnamate -> phenylpropanoid biosynthesis, initial reactions
Evidence in the reference record: experimental
References: PMID 15579073, 16472213, 15579072, 4153528, 13917373, 16661155, 14458750, 13753452, 5921806, 16656000, 5836500, 16662108, 13673026

Summary (from the reference record of this pathway):
ARACYC The presence of this pathway in Arabidopsis has been inferred based on the observation of o- and p-coumarate in Arabidopsis metabolite profilies (Sumner, personal communication). METACYC General background: A widespread group of phenolics in plants termed coumarins constitute lactones of phenylpropanoids with a 2H-benzopyran-2-one nucleus. At least 1000 natural occurring coumarins, among them about 300 simple coumarins have been found in many families of higher plants with an especially high number of structural variations encountered in the Apiaceae. The biosynthesis of the simplest member described in this pathway, i.e. coumarin represents both the specific compound and serves as an eponym of the entire compound class. Coumarin belongs to the most common coumarins in plants. The numerous pharmacological and physiological effects of coumarin and its more complex derivatives such as the furanocoumarins and prenylated coumarins have drawn significant interest of researchers across different scientific areas. Coumarins are known to exhibit anti-inflammatory as well as antioxidant activities and often serve as model compounds for synthetic drugs [PMID 15579073] [PMID 16472213]. Moreover, extensive research into their pharmacological and therapeutic properties for many years has resulted in the acknowledgment of their therapeutic role in the treatment of cancer [PMID 15579072]. About the pathway: In contrast to most of the coumarins, which are biosynthesized through 4-coumaric acid and umbelliferone, the formation of coumarin occurs via 2-coumaric acid [PMID 4153528]. In general phenylalanine and trans-cinnamic acid are considered the precursor for the coumarin biosynthesis but Stoker [PMID 13917373] also reported the formation of coumarin from cis-cinnamic acid. Although free coumarin is found in small amounts in plants their β-glucoside(s) is the predominant accumulating compound. The corresponding glucosyltransferase has been partially purified from and characterized in Melilotus alba [PMID 16661155]. Interestingly, the formed trans-2-coumarate β-D-glucoside was not accepted as substrate for the subsequent β-glucosidase reaction. The enzyme only catalyzed the cis-isomer, i.e. coumarinic acid β-D-glucoside (also referred to as bound coumarin - [PMID 14458750]) forming coumarinate [PMID 13753452]. The way the isomerization occurs is not entirely resolved. While there is strong evidence that the trans-cis isomerization occurs spontaneously by means of UV-light [PMID 5921806] [PMID 16656000] the existence of a light-induced isomerase enzyme system has not been ruled out. Stoker [PMID 5836500] presented evidence for the involvement of an isomerase system in this process and found that plants kept in daylight or in the dark did not significantly differ with regard to the amount of coumarin. The last step of the pathway is the spontaneous lactonization of coumarinate forming coumarin. The typical 'hay' smell of coumarin is only found when plants are wounded. It has been established that the glucosylated coumarins accumulate in the vacuole while the β-glucosidase is located to the extraplasmatic space [PMID 16662108]. Hence, the physical contact of the enzyme and its substrate (coumarin glucosides) only occurs after the breakup of the cell and its organelles. Coumarin itself is not a dead end product but is rather readily further metabolized [PMID 13673026].

Reactions in order:
1. H+ + trans-cinnamate + dioxygen + NADPH => H2O + NADP+ + 2-coumarate (EC 1.14.13.14; TRANS-CINNAMATE-2-MONOOXYGENASE-RXN)
   no enzyme is linked to this step in the database
2. UDP-α-D-glucose + 2-coumarate => H+ + trans-β-D-glucosyl-2-hydroxycinnamate + UDP (EC 2.4.1.114; 2.4.1.114-RXN)
   enzyme: o-coumarate glucosyltransferase, encoded by LOC104586851, LOC104599680, LOC104601720, LOC104589459, LOC104605345
3. trans-β-D-glucosyl-2-hydroxycinnamate => cis-β-D-glucosyl-2-hydroxycinnamate (EC 5.2.1; RXN-8035)
   no enzyme is linked to this step in the database
4. cis-β-D-glucosyl-2-hydroxycinnamate + H2O => coumarinate + D-glucopyranose (EC 3.2.1.21; RXN-8036)
   no enzyme is linked to this step in the database
5. H+ + coumarinate => coumarin + H2O (RXN-8037; spontaneous)

Genes (5): LOC104586851, LOC104599680, LOC104601720, LOC104589459, LOC104605345
